Organism: Celeribacter persicus. Proteins placed by automatic annotation (unreviewed entries).

Sub-pathway: S-methyl-5-thio-alpha-D-ribose 1-phosphate from S-methyl-5'-thioadenosine (phosphorylase route)
Step 1 of 1: S-methyl-5'-thioadenosine phosphorylase (EC 2.4.2.28). Genes: mtnP (C8N42_101283, A0A2T5HVY4)
  S-methyl-5'-thioadenosine + phosphate = 5-(methylsulfanyl)-alpha-D-ribose 1-phosphate + adenine [RHEA:11852]

Pathway: L-methionine biosynthesis via salvage pathway (amino-acid biosynthesis) in Celeribacter persicus.
